Carbohydrate-active enzymes of one genome, by CAZy family (locus or protein name [GenBank protein]).
Glycoside Hydrolases (GH) in 48 proteins; GlycosylTransferases (GT) in 26 proteins; Polysaccharide Lyases (PL) in 2 proteins; Carbohydrate Esterases (CE) in 3 proteins; Auxiliary Activitys (AA) in 1 proteins; Carbohydrate-Binding Modules (CBM) in 6 proteins

GH1 (8): EFW11_0250 (CelA) [BAV35489.1]; EFW11_1920 [BAV37159.1]; EFW11_0972 [BAV36211.1]; EFW11_2247 [BAV37486.1]; EFW11_0231 (ArB) [BAV35470.1]; EFW11_0232 [BAV35471.1]; EFW11_0762 [BAV36001.1]; EFW11_1275 [BAV36514.1]
GH2 (1): EFW11_2022 (EbgA) [BAV37261.1]
GH3 (1): EFW11_0967 [BAV36206.1]
GH4 (1): EFW11_1150 [BAV36389.1]
GH13 (3): EFW11_1089 [BAV36328.1]; EFW11_1090 [BAV36329.1]; EFW11_1271 [BAV36510.1]
GH18 (2): EFW11_2122 [BAV37361.1]; EFW11_0266 [BAV35505.1]
GH18+GH20 (1): EFW11_0109 [BAV35348.1]
GH23 (1): EFW11_1185 [BAV36424.1]
GH25 (1): EFW11_1654 [BAV36893.1]
GH31+CBM32 (1): EFW11_1478 [BAV36717.1]
GH32 (1): EFW11_1272 (ScrB) [BAV36511.1]
GH35 (2): EFW11_0558 [BAV35797.1]; EFW11_1461 [BAV36700.1]
GH38 (1): EFW11_1368 [BAV36607.1]
GH63 (1): EFW11_0063 [BAV35302.1]
GH65 (2): EFW11_2391 [BAV37630.1]; EFW11_0696 [BAV35935.1]
GH73 (4): EFW11_0213 [BAV35452.1]; EFW11_1738 [BAV36977.1]; EFW11_1946 [BAV37185.1]; EFW11_1477 [BAV36716.1]
GH73+CBM50 (1): EFW11_1256 [BAV36495.1]
GH73+CBM50+CBM50+CBM50+CBM50+CBM50+CBM50 (1): EFW11_0545 [BAV35784.1]
GH88 (2): EFW11_1713 [BAV36952.1]; EFW11_0557 [BAV35796.1]
GH92 (1): EFW11_1694 [BAV36933.1]
GH94 (1): EFW11_0968 [BAV36207.1]
GH101 (1): EFW11_1456 [BAV36695.1]
GH125 (1): EFW11_1369 [BAV36608.1]
GH126 (1): EFW11_0625 [BAV35864.1]
GH136 (1): EFW11_1707 [BAV36946.1]
GH154 (2): EFW11_1714 [BAV36953.1]; EFW11_0555 [BAV35794.1]
GH170 (3): EFW11_1812 [BAV37051.1]; EFW11_1199 [BAV36438.1]; EFW11_0579 [BAV35818.1]
GT2 (11): EFW11_1671 [BAV36910.1]; EFW11_0548 [BAV35787.1]; EFW11_1656 [BAV36895.1]; EFW11_1666 [BAV36905.1]; EFW11_1646 [BAV36885.1]; EFW11_1661 [BAV36900.1]; EFW11_0628 [BAV35867.1]; EFW11_1673 [BAV36912.1]; EFW11_1839 [BAV37078.1]; EFW11_1651 [BAV36890.1]; EFW11_2163 [BAV37402.1]
GT2+GT2 (1): EFW11_1660 [BAV36899.1]
GT4 (3): EFW11_2147 [BAV37386.1]; EFW11_1649 [BAV36888.1]; EFW11_2148 [BAV37387.1]
GT8 (2): EFW11_1466 (Gspα-1) [BAV36705.1]; EFW11_1467 (Gspα-2) [BAV36706.1]
GT28 (1): EFW11_0736 (MurG) [BAV35975.1]
GT51 (3): EFW11_0416 [BAV35655.1]; EFW11_0885 [BAV36124.1]; EFW11_1400 [BAV36639.1]
GT119 (4): EFW11_1832 [BAV37071.1]; EFW11_1024 [BAV36263.1]; EFW11_1866 [BAV37105.1]; EFW11_1025 [BAV36264.1]
GTnc (1): EFW11_1672 [BAV36911.1]
PL8 (1): EFW11_0563 [BAV35802.1]
CE7 (1): EFW11_0965 [BAV36204.1]
CE9 (2): EFW11_1041 (Nagα-1) [BAV36280.1]; EFW11_2278 (Nagα-2) [BAV37517.1]
AA10 (1): EFW11_0267 [BAV35506.1]
CBM32+PL8 (1): EFW11_2266 [BAV37505.1]
CBM34+GH13 (1): EFW11_1088 [BAV36327.1]
CBM50 (1): EFW11_0330 [BAV35569.1]

Name of this entry: Enterococcus faecalis W11.